# Degradation of flavonoids - Paraburkholderia kururiensis
KEGG pathway phun00946
Organism: Paraburkholderia kururiensis (Prokaryotes > Bacteria > Betaproteobacteria > Paraburkholderia)
Genes are placed on KEGG's reference pathway by orthology. The organism may not use every step.
Only part of this genome's gene assignments is listed here.
Class: Metabolism > Biosynthesis of other secondary metabolites

Flavonoids are polyphenolic compounds with the C6-C3-C6 skeleton structure. Natural flavonoids, including their O-glycoside and C-glycoside forms, are synthesized as plant secondary metabolites and thus ubiquitously found in foods of plant origin. Because of the potential health benefits of dietary flavonoids, there has been much interest in characterizing the involvement of gut microbiome and identifying key metabolites and their interactions. For example, equol metabolized from soy products is known to have estrogenic activity.

Reactions:
Daidzin => Daidzein. Daidzin + H2O <=> Daidzein + beta-D-Glucose (R13051, EC 3.2.1.21). Catalysed by beta-glucosidase: U0042_02255.
Genistin => Genistein. Genistin + H2O <=> Genistein + beta-D-Glucose (R13052, EC 3.2.1.21). Catalysed by beta-glucosidase: U0042_02255.
Isoquercitrin => Quercetin. Isoquercitrin + H2O <=> Quercetin + beta-D-Glucose (R13065, EC 3.2.1.21). Catalysed by beta-glucosidase: U0042_02255.
Naringenin 7-O-beta-D-glucoside => Naringenin. Naringenin 7-O-beta-D-glucoside + H2O <=> Naringenin + beta-D-Glucose (R13081, EC 3.2.1.21). Catalysed by beta-glucosidase: U0042_02255.
